Carbohydrate-active enzymes of one genome, by CAZy family (locus or protein name [GenBank protein]).
Glycoside Hydrolases (GH) in 9 proteins; GlycosylTransferases (GT) in 36 proteins; Carbohydrate-Binding Modules (CBM) in 2 proteins

GH13 (1): MchiMG62_05110 [BBL67330.1]
GH15 (2): MchiMG62_16670 [BBL68486.1]; MchiMG62_04750 [BBL67294.1]
GH57 (2): MchiMG62_14620 [BBL68281.1]; MchiMG62_14650 [BBL68284.1]
GH77 (2): MchiMG62_11870 (Malq_1) [BBL68006.1]; MchiMG62_14610 (Malq_2) [BBL68280.1]
GHnc (1): MchiMG62_19570 [BBL68776.1]
GT2 (12): MchiMG62_17400 [BBL68559.1]; MchiMG62_21650 [BBL68984.1]; MchiMG62_25510 [BBL69370.1]; MchiMG62_18110 [BBL68630.1]; MchiMG62_16580 [BBL68477.1]; MchiMG62_18150 [BBL68634.1]; MchiMG62_19040 [BBL68723.1]; MchiMG62_12180 [BBL68037.1]; MchiMG62_08230 [BBL67642.1]; MchiMG62_08170 [BBL67636.1]; MchiMG62_00360 [BBL66855.1]; MchiMG62_08470 [BBL67666.1]
GT4 (18): MchiMG62_13950 [BBL68214.1]; MchiMG62_18230 [BBL68642.1]; MchiMG62_25520 [BBL69371.1]; MchiMG62_18130 [BBL68632.1]; MchiMG62_23340 [BBL69153.1]; MchiMG62_13560 [BBL68175.1]; MchiMG62_20220 [BBL68841.1]; MchiMG62_14640 [BBL68283.1]; MchiMG62_12170 [BBL68036.1]; MchiMG62_18120 (WbmA) [BBL68631.1]; MchiMG62_11570 [BBL67976.1]; MchiMG62_18140 [BBL68633.1]; MchiMG62_13940 [BBL68213.1]; MchiMG62_18160 [BBL68635.1]; MchiMG62_08020 [BBL67621.1]; MchiMG62_00390 [BBL66858.1]; MchiMG62_08050 [BBL67624.1]; MchiMG62_08160 (fragment) [BBL67635.1]
GT20 (1): MchiMG62_25330 [BBL69352.1]
GT35 (3): MchiMG62_11850 (fragment) [BBL68004.1]; MchiMG62_14590 [BBL68278.1]; MchiMG62_01910 (GlgP) [BBL67010.1]
GT66 (2): MchiMG62_25530 [BBL69372.1]; MchiMG62_25540 [BBL69373.1]
CBM6 (1): MchiMG62_08220 [BBL67641.1]
CBM48+GH13 (1): MchiMG62_14630 (GlgB) [BBL68282.1]

Name of this entry: Methanoculleus chikugoensis MG62.